# Solute transport > carrier-mediated transport > MOP superfamily > MATE family > metabolite transporter (DTX)

Organism: Brachypodium distachyon
Source: MapMan bin assignment (PLAZA 5.0)

Genes assigned to this bin (43):
Bradi1g00272, Bradi1g34656, Bradi2g16223, Bradi4g07594, Bradi4g07598, Bradi5g07146, LOC100821042, LOC100821056, LOC100821429, LOC100821579, LOC100822136, LOC100822819, LOC100824033, LOC100824345, LOC100825266, LOC100825527, LOC100825572, LOC100825839, LOC100826030, LOC100827770, LOC100830745, LOC100831696, LOC100832071, LOC100833557, LOC100833664,
LOC100833976, LOC100834073, LOC100834606, LOC100834801, LOC100835982, LOC100836099, LOC100836717, LOC100839463, LOC100839943, LOC100840016, LOC100841868, LOC100842762, LOC100842847, LOC100842855, LOC100845763, LOC100846014, LOC100846516, LOC104582101

Identifier: 24.2.4.1.1
Parent bin: Solute transport > carrier-mediated transport > MOP superfamily > MATE family
